Organism: Halorhabdus tiamatea SARL4B, genome GCF_000470655.1 (Euryarchaeota); 1 of 1 orthologous groups of one pathway present.

- Eda, 2-keto-3-deoxy-6-phosphogluconate aldolase (COG0800; EC 4.1.2.14): HTIA_RS06015 (WP_008525575.1, 212 aa)
  2-dehydro-3-deoxy-6-phospho-D-gluconate = D-glyceraldehyde 3-phosphate + pyruvate

Pathway or system: Entner-Doudoroff pathway.
